Organism: Rothia nasimurium. Proteins placed by automatic annotation (unreviewed entries).

Sub-pathway: 5-phospho-alpha-D-ribose 1-diphosphate from D-ribose 5-phosphate (route I)
Step 1 of 1: ribose-phosphate diphosphokinase (EC 2.7.6.1). Genes: prs (A7979_06830, A0A1Y1RN43)
  D-ribose 5-phosphate + ATP = 5-phospho-alpha-D-ribose 1-diphosphate + AMP + H(+) [RHEA:15609]

Pathway: 5-phospho-alpha-D-ribose 1-diphosphate biosynthesis (metabolic intermediate biosynthesis) in Rothia nasimurium.
